Organism: Brassica oleracea
Source: MapMan bin assignment (PLAZA 5.0)

Genes assigned to this bin (3):
- BolC4t25140H
- BolC6t37492H
- BolC8t50734H

MapMan bin: Photosynthesis > calvin cycle > sedoheptulose-1,7-bisphosphatase
Identifier: 1.2.8
Parent bin: Photosynthesis > calvin cycle
